GMP biosynthesis via salvage pathway in Aliidongia dinghuensis

Class: Purine metabolism. Proteins placed by automatic annotation (unreviewed entries).

Sub-pathway: GMP from guanine
Step 1 of 1: hypoxanthine phosphoribosyltransferase (EC 2.4.2.8); xanthine phosphoribosyltransferase (EC 2.4.2.22). Genes: gpt (GCM10011611_45500, A0A8J2YXN7)
  IMP + diphosphate = hypoxanthine + 5-phospho-alpha-D-ribose 1-diphosphate [RHEA:17973]
  GMP + diphosphate = guanine + 5-phospho-alpha-D-ribose 1-diphosphate [RHEA:25424]
  XMP + diphosphate = xanthine + 5-phospho-alpha-D-ribose 1-diphosphate [RHEA:10800]
